Cyclic 2,3-diphosphoglycerate biosynthesis in Thermococcus piezophilus

Class: Thermoadapter biosynthesis. Proteins placed by automatic annotation (unreviewed entries).

Sub-pathway: cyclic 2,3-diphosphoglycerate from 2-phospho-D-glycerate
Step 1 of 2: 2-phosphoglycerate kinase (EC 2.7.2.16). Genes: pgk2 (A7C91_09855, A0A172WIX6)
  (2R)-2-phosphoglycerate + ATP = (2R)-2,3-bisphosphoglycerate + ADP + H(+) [RHEA:42408]
